Organism: Helianthus annuus
Source: MapMan bin assignment (PLAZA 5.0)

Genes assigned to this bin (1):
- HanXRQChr02g0041051

MapMan bin: RNA processing > organelle machinery > RNA modification > C-to-U RNA editing > PPR-type RNA editing factor activities > RNA editing factor (OTP87)
Identifier: 16.11.3.3.4.28
Parent bin: RNA processing > organelle machinery > RNA modification > C-to-U RNA editing > PPR-type RNA editing factor activities
